Pathway: One carbon pool by folate - Desulfurivibrio alkaliphilus
KEGG pathway dak00670
Organism: Desulfurivibrio alkaliphilus (Prokaryotes > Bacteria > Thermodesulfobacteriota > Desulfurivibrio)
Derived from the reference map by orthology, which does not show that the pathway is active here.
Class: Metabolism > Metabolism of cofactors and vitamins

C1-unit interconversion, prokaryotes (module M00140, complete in this genome):
(1) Tetrahydrofolate <=> 5,10-Methylenetetrahydrofolate. 5,10-Methylenetetrahydrofolate + Glycine + H2O <=> Tetrahydrofolate + L-Serine (R00945, EC 2.1.2.1). Catalysed by glycine hydroxymethyltransferase: DaAHT2_1282.
(2) 5,10-Methylenetetrahydrofolate <=> 5,10-Methenyltetrahydrofolate. 5,10-Methylenetetrahydrofolate + NADP+ <=> 5,10-Methenyltetrahydrofolate + NADPH (R01220, EC 1.5.1.5). Catalysed by methylenetetrahydrofolate dehydrogenase (NADP+) / methenyltetrahydrofolate cyclohydrolase: DaAHT2_0828.
(3) 5,10-Methenyltetrahydrofolate <=> 10-Formyltetrahydrofolate. 5,10-Methenyltetrahydrofolate + H2O <=> 10-Formyltetrahydrofolate + H+ (R01655, EC 3.5.4.9). Catalysed by methylenetetrahydrofolate dehydrogenase (NADP+) / methenyltetrahydrofolate cyclohydrolase: DaAHT2_0828.
(4) 10-Formyltetrahydrofolate <=> Tetrahydrofolate. Tetrahydrofolate + Formate + ATP <=> ADP + Orthophosphate + 10-Formyltetrahydrofolate (R00943, EC 6.3.4.3). Catalysed by formate--tetrahydrofolate ligase: DaAHT2_0837.

Further reactions:
5-Methyltetrahydrofolate <=> Tetrahydrofolate. 5-Methyltetrahydrofolate + L-Homocysteine <=> Tetrahydrofolate + L-Methionine (R00946, EC 2.1.1.13). Catalysed by methionine synthase / methylenetetrahydrofolate reductase (NADH): DaAHT2_2481.
5,10-Methylenetetrahydrofolate <=> Tetrahydrofolate. 5,10-Methylenetetrahydrofolate + dUMP + NADPH + H+ <=> Tetrahydrofolate + dTMP + NADP+ (R06613, EC 2.1.1.148). Catalysed by thymidylate synthase (FAD): DaAHT2_0838.
5,10-Methylenetetrahydrofolate => 5-Methyltetrahydrofolate. 5-Methyltetrahydrofolate + NAD+ <=> 5,10-Methylenetetrahydrofolate + NADH + H+ (R07168, EC 1.5.1.54). Catalysed by methylenetetrahydrofolate reductase (NADH): DaAHT2_2428, DaAHT2_0826; methionine synthase / methylenetetrahydrofolate reductase (NADH): DaAHT2_2481.
Folinic acid => 5,10-Methenyltetrahydrofolate. ATP + Folinic acid + H+ <=> ADP + Orthophosphate + 5,10-Methenyltetrahydrofolate (R02301, EC 6.3.3.2). Catalysed by 5-formyltetrahydrofolate cyclo-ligase: DaAHT2_1601, DaAHT2_1677.
5,10-Methenyltetrahydrofolate => Tetrahydrofolate. 5'-Phosphoribosylglycinamide + 5,10-Methenyltetrahydrofolate + H2O <=> 5'-Phosphoribosyl-N-formylglycinamide + Tetrahydrofolate (R04326, EC 2.1.2.2). Catalysed by phosphoribosylglycinamide formyltransferase 1: DaAHT2_0501.
10-Formyltetrahydrofolate => Tetrahydrofolate. L-Methionyl-tRNA + 10-Formyltetrahydrofolate <=> Tetrahydrofolate + N-Formylmethionyl-tRNA (R03940, EC 2.1.2.9). Catalysed by methionyl-tRNA formyltransferase: DaAHT2_0364.
10-Formyltetrahydrofolate <=> Tetrahydrofolate. 10-Formyltetrahydrofolate + 5'-Phosphoribosylglycinamide <=> Tetrahydrofolate + 5'-Phosphoribosyl-N-formylglycinamide (R04325, EC 2.1.2.2). Catalysed by phosphoribosylglycinamide formyltransferase 1: DaAHT2_0501.
10-Formyltetrahydrofolate <=> Tetrahydrofolate. 10-Formyltetrahydrofolate + 1-(5'-Phosphoribosyl)-5-amino-4-imidazolecarboxamide <=> Tetrahydrofolate + 1-(5'-Phosphoribosyl)-5-formamido-4-imidazolecarboxamide (R04560, EC 2.1.2.3). Catalysed by phosphoribosylaminoimidazolecarboxamide formyltransferase / IMP cyclohydrolase: DaAHT2_1420.

Modules complete in this genome:
C1-unit interconversion, prokaryotes (M00140)
